Glycerolipid metabolism - Candidatus Methylopumilus rimovensis
KEGG pathway mrk00561
Organism: Candidatus Methylopumilus rimovensis (Prokaryotes > Bacteria > Betaproteobacteria > Methylopumilus)
Projected from a reference pathway through KEGG orthologs, so not all of it need apply to this organism.
Only part of this genome's gene assignments is listed here.
Class: Metabolism > Lipid metabolism

Reactions:
* Acyl phosphate + sn-Glycerol 3-phosphate => 1-Acyl-sn-glycerol 3-phosphate. Acyl phosphate + sn-Glycerol 3-phosphate <=> 1-Acyl-sn-glycerol 3-phosphate + Orthophosphate (R12241, EC 2.3.1.275). Catalysed by acyl phosphate:glycerol-3-phosphate acyltransferase: plsY (FIT61_00995).
* 1,2-Diacyl-sn-glycerol => Phosphatidate. ATP + 1,2-Diacyl-sn-glycerol <=> ADP + Phosphatidate (R02240, EC 2.7.1.107). Catalysed by diacylglycerol kinase (ATP): FIT61_02170.
* Acyl-[acyl-carrier protein] => Acyl phosphate. Acyl-[acyl-carrier protein] + Orthophosphate <=> Acyl phosphate + Acyl-carrier protein (R12240, EC 2.3.1.274). Catalysed by phosphate acyltransferase: plsX (FIT61_03330).
